One subsystem of EMBL GEMs Lactobacillus fructivorans ATCC 27394, a genome-scale metabolic model of Lactobacillus fructivorans ATCC 27394: 18 reactions and 13 genes.
The model file names no subsystems; reactions are grouped by the subsystem or pathway that their identifiers have in BiGG, VMH, KEGG or MetaCyc, so a group may be only a fragment of its pathway.

reaction | equation | compartment | EC | gene rule | PMID
Adenylosuccinate synthase | L-Aspartate + GTP + IMP -> N6-(1,2-Dicarboxyethyl)-AMP + GDP + 2 H+ + Phosphate | cytosol | 6.3.4.4 | WP_056998470.1 | -
Adenylsuccinate lyase | N6-(1,2-Dicarboxyethyl)-AMP <-> AMP + Fumarate | cytosol | 4.3.2.2 | WP_056998471.1 | -
Adenylosuccinate lyase | (S)-2-[5-Amino-1-(5-phospho-D-ribosyl)imidazole-4-carboxamido]succinate <-> 5-Amino-1-(5-Phospho-D-ribosyl)imidazole-4-carboxamide + Fumarate | cytosol | 4.3.2.2 | WP_056998471.1 | -
Phosphoribosylaminoimidazolecarboxamide formyltransferase | 10-Formyltetrahydrofolate + 5-Amino-1-(5-Phospho-D-ribosyl)imidazole-4-carboxamide <-> 5-Formamido-1-(5-phospho-D-ribosyl)imidazole-4-carboxamide + 5,6,7,8-Tetrahydrofolate | cytosol | 2.1.2.3 | - | -
IMP cyclohydrolase | H2O + IMP <-> 5-Formamido-1-(5-phospho-D-ribosyl)imidazole-4-carboxamide | cytosol | 3.5.4.10 | - | -
Fumarate dependent DHORD | (S)-Dihydroorotate + Fumarate -> Orotate + Succinate | cytosol | 1.3.98.1 | WP_010022295.1 | -
Orotate phosphoribosyltransferase | Orotidine 5'-phosphate + Diphosphate <-> Orotate + 5-Phospho-alpha-D-ribose 1-diphosphate | cytosol | 2.4.2.10 | WP_056998052.1 | -
Aminoimidazole riboside kinase | ATP + Aminoimidazole-riboside -> ADP + 5-amino-1-(5-phospho-D-ribosyl)imidazole + H+ | cytosol | - | - | -
Aspartate carbamoyltransferase | L-Aspartate + Carbamoyl phosphate -> N-Carbamoyl-L-aspartate + H+ + Phosphate | cytosol | 2.1.3.2 | WP_056998141.1 | -
Dihydroorotase | (S)-Dihydroorotate + H2O <-> N-Carbamoyl-L-aspartate + H+ | cytosol | 3.5.2.3 | WP_056998142.1 | -
CTP synthase (glutamine) | ATP + L-Glutamine + H2O + UTP -> ADP + CTP + L-Glutamate + 2 H+ + Phosphate | cytosol | 6.3.4.2 | WP_056998449.1 | -
Dihydoorotic acid dehydrogenase  irreversible | (S)-Dihydroorotate + O2 -> Hydrogen peroxide + Orotate | cytosol | 1.3.99.11 | WP_010022295.1 | -
IMP dehydrogenase | H2O + IMP + NAD+ -> H+ + NADH + Xanthosine 5'-phosphate | cytosol | 1.1.1.205 | WP_056998114.1 | -
GMP synthase | ATP + Ammonium + Xanthosine 5'-phosphate -> AMP + GMP + 2 H+ + Diphosphate | cytosol | 6.3.5.2 | WP_010022912.1 | -
Guanylate kinase  GMPdATP | DATP + GMP <-> DADP + GDP | cytosol | 2.7.4.8 | WP_056997909.1 or WP_056998505.1 | -
GMP synthase | ATP + L-Glutamine + H2O + Xanthosine 5'-phosphate -> AMP + L-Glutamate + GMP + 2 H+ + Diphosphate | cytosol | 6.3.5.2 | WP_010022912.1 or WP_056998115.1 | -
Orotidine-5'-phosphate decarboxylase | H+ + Orotidine 5'-phosphate -> CO2 + UMP | cytosol | 4.1.1.23 | WP_010022498.1 | -
Phosphoribosylaminoimidazolesuccinocarboxamide synthase | 5-amino-1-(5-phospho-D-ribosyl)imidazole-4-carboxylate + L-Aspartate + ATP -> (S)-2-[5-Amino-1-(5-phospho-D-ribosyl)imidazole-4-carboxamido]succinate + ADP + H+ + Phosphate | cytosol | 6.3.2.6 | - | -

Genes: WP_056998471.1, WP_056998470.1, WP_056998141.1, WP_056998449.1, WP_010022295.1, WP_056998142.1, WP_056997909.1, WP_056998505.1, WP_010022912.1, WP_056998115.1, WP_056998114.1, WP_010022498.1, WP_056998052.1

Subsystem: Purine and Pyrimidine Biosynthesis